Path2Models BMID000000140908: Peptidoglycan biosynthesis
Organism: Vibrio sp. EJY3
14 reactions and 21 genes.
The model assigns no subsystems; reactions are grouped by the KEGG pathway of their KEGG reaction, so a group may be only a fragment of its pathway. Arrows are two-way because the pipeline did not curate directions.

- H(+) + UDP-N-acetylmuramoyl-L-alanyl-D-glutamyl-6-carboxy-L-lysyl-D-alanyl-D-alanine + ADP + phosphate <=> UDP-N-acetylmuramoyl-L-alanyl-D-gamma-glutamyl-meso-2,6-diaminoheptanedioate(4-) + ATP + D-alanyl-D-alanine in the intracellular. UDP-N-acetylmuramoyl-L-alanyl-D-glutamyl-meso-2,6-diaminoheptanedioate:D-alanyl-D-alanine ligase(ADP-forming) (EC 6.3.2.10, 6.3.2.15), encoded by VEJY3_02060 or MetaCyc_GJV8_424_MONOMER.
- H(+) + D-alanyl-D-alanine + ADP + phosphate <=> 2 D-alanine zwitterion + ATP in the intracellular. D-alanine:D-alanine ligase (ADP-forming) (EC 6.3.2.4), encoded by VEJY3_19846 or MetaCyc_GJV8_4040_MONOMER.
- H(+) + ADP + UDP-N-acetyl-alpha-D-muramoyl-L-alanyl-gamma-D-glutamyl-L-lysyl-D-alanyl-D-alanine + phosphate <=> ATP + D-alanyl-D-alanine + UDP-N-acetylmuramoyl-L-alanyl-D-gamma-glutamyl-L-lysine(3-) in the intracellular. UDP-N-acetylmuramoyl-L-alanyl-D-glutamyl-L-lysine:alanyl-D-alanine ligase (ADP-forming) (EC 6.3.2.10), encoded by VEJY3_02060.
- H(+) + UDP-N-acetylmuramoyl-L-alanyl-D-gamma-glutamyl-meso-2,6-diaminoheptanedioate(4-) + ADP + phosphate <=> ATP + meso-2,6-diaminopimelic acid dizwitterion + UDP-N-acetylmuramoyl-L-alanyl-D-glutamate(4-) in the intracellular. UDP-N-acetylmuramoyl-L-alanyl-D-glutamate:(L)-meso-2,6-diaminoheptanedioate gamma-ligase (ADP-forming) (EC 6.3.2.13), encoded by VEJY3_02055 or MetaCyc_GJV8_423_MONOMER.
- H(+) + ADP + phosphate + UDP-N-acetylmuramoyl-L-alanyl-D-glutamate(4-) <=> UDP-N-acetylmuramoyl-L-alaninate(3-) + ATP + D-glutamate in the intracellular. UDP-N-acetylmuramoyl-L-alanine:D-glutamate ligase(ADP-forming) (EC 6.3.2.9), encoded by VEJY3_02070 or MetaCyc_GJV8_426_MONOMER.
- H(+) + UDP-N-acetylmuramoyl-L-alaninate(3-) + ADP + phosphate <=> ATP + L-alanine zwitterion + UDP-N-acetyl-alpha-D-muramate in the intracellular. UDP-N-acetylmuramate:L-alanine ligase (ADP-forming) (EC 6.3.2.8), encoded by VEJY3_02085 or MetaCyc_GJV8_429_MONOMER.
- H(+) + NADH(2-) + UDP-N-acetyl-3-O-(1-carboxylatovinyl)-alpha-D-glucosamine <=> UDP-N-acetyl-alpha-D-muramate + NAD(+) in the intracellular. UDP-N-acetylmuramate:NADP+ oxidoreductase (EC 1.1.1.158), encoded by VEJY3_14820.
- H(+) + UDP-N-acetyl-3-O-(1-carboxylatovinyl)-alpha-D-glucosamine + NADPH <=> NADP(+) + UDP-N-acetyl-alpha-D-muramate in the intracellular. UDP-N-acetylmuramate:NADP+ oxidoreductase (EC 1.1.1.158), encoded by VEJY3_14820 or MetaCyc_GJV8_3056_MONOMER.
- H2O + Undecaprenyl diphosphate <=> H(+) + ditrans,octacis-undecaprenyl phosphate + phosphate in the intracellular. undecaprenyl-diphosphate phosphohydrolase (EC 3.6.1.27), encoded by VEJY3_01860 or MetaCyc_GJV8_4220_MONOMER or MetaCyc_GJV8_384_MONOMER.
- undecaprenyldiphosphonato-N-acetylmuramoyl-L-alanyl-D-gamma-glutamyl-L-lysyl-D-alanyl-D-alanine + UMP(2-) <=> UDP-N-acetyl-alpha-D-muramoyl-L-alanyl-gamma-D-glutamyl-L-lysyl-D-alanyl-D-alanine + ditrans,octacis-undecaprenyl phosphate in the intracellular. UDPMurAc(oyl-L-Ala-D-gamma-Glu-L-Lys-D-Ala-D-Ala):undecaprenyl-phosphate phospho-N-acetylmuramoyl-pentapeptide-transferase (EC 2.7.8.13), encoded by VEJY3_02065.
- UDP-N-acetylmuramoyl-L-alanyl-D-glutamyl-6-carboxy-L-lysyl-D-alanyl-D-alanine + ditrans,octacis-undecaprenyl phosphate <=> N-acetylmuramoyl-L-alanyl-D-glutamyl-meso-2,6-diaminopimelyl-D-alanyl-D-alanine-diphosphoundecaprenol + UMP(2-) in the intracellular. UDP-N-acetylmuramoyl-L-alanyl-gamma-D-glutamyl-meso-2,6-diaminopimeloyl-D-alanyl-D-alanine:undecaprenyl-phosphate phospho-N-acetylmuramoyl-pentapeptide-transferase (EC 2.7.8.13), encoded by VEJY3_02065 or MetaCyc_GJV8_425_MONOMER.
- H(+) + N-acetylmuramoyl-L-alanyl-D-glutamyl-meso-2,6-diaminopimelyl-D-alanyl-D-alanine-diphosphoundecaprenyl-N-acetylglucosamine + UDP <=> N-acetylmuramoyl-L-alanyl-D-glutamyl-meso-2,6-diaminopimelyl-D-alanyl-D-alanine-diphosphoundecaprenol + UDP-N-acetyl-alpha-D-glucosamine(2-) in the intracellular. UDP-N-acetyl-D-glucosamine:undecaprenyl-diphospho-N-acetylmuramoyl-L-alanyl-gamma-D-glutamyl-meso-2,6-diaminopimeloyl-D-alanyl-D-alanine 4-beta-N-acetylglucosaminlytransferase (EC 2.4.1.227), encoded by VEJY3_02080 or MetaCyc_GJV8_428_MONOMER.
- UDP-N-acetyl-alpha-D-glucosamine(2-) + phosphoenolpyruvate <=> UDP-N-acetyl-3-O-(1-carboxylatovinyl)-alpha-D-glucosamine + phosphate in the intracellular. Phosphoenolpyruvate:UDP-N-acetyl-D-glucosamine 1-carboxyvinyl-transferase (EC 2.5.1.7), encoded by VEJY3_13635 or MetaCyc_GJV8_2794_MONOMER.
- H(+) + undecaprenyldiphosphonato-N-acetyl-(N-acetylglucosaminyl)muramoyl-L-alanyl-gamma-D-glutamyl-L-lysyl-D-alanyl-D-alanine + UDP <=> undecaprenyldiphosphonato-N-acetylmuramoyl-L-alanyl-D-gamma-glutamyl-L-lysyl-D-alanyl-D-alanine + UDP-N-acetyl-alpha-D-glucosamine(2-) in the intracellular. UDP-N-acetyl-D-glucosamine:N-acetyl-alpha-D-muramyl(oyl-L-Ala-gamma-D-Glu-L-Lys-D-Ala-D-Ala)-diphosphoundecaprenol 4-beta-N-acetylglucosaminlytransferase (EC 2.4.1.227), encoded by VEJY3_02080 or MetaCyc_GJV8_428_MONOMER.